DNA replication in Candidatus Electrothrix aarhusensis

Class: Genetic information processing. Proteins placed by automatic annotation (unreviewed entries).

Member: ribonucleoside-diphosphate reductase (EC 1.17.4.1). Genes: H206_02706 (A0A444IXB8)
  a 2'-deoxyribonucleoside 5'-diphosphate + [thioredoxin]-disulfide + H2O = a ribonucleoside 5'-diphosphate + [thioredoxin]-dithiol [RHEA:23252]
